L-phenylalanine biosynthesis in Sneathiella chungangensis

Class: Amino-acid biosynthesis. Proteins placed by automatic annotation (unreviewed entries).

Sub-pathway: phenylpyruvate from prephenate
Step 1 of 1: prephenate dehydratase (EC 4.2.1.51). Genes: GQF03_14960 (A0A845MK07)
  prephenate + H(+) = 3-phenylpyruvate + CO2 + H2O [RHEA:21648]
